1,4-dihydroxy-2-naphthoate biosynthesis in Cupriavidus lacunae

Class: Quinol/quinone metabolism. Proteins placed by automatic annotation (unreviewed entries).

Sub-pathway: 1,4-dihydroxy-2-naphthoate from chorismate
Step 6 of 7: 1,4-dihydroxy-2-naphthoyl-CoA synthase (EC 4.1.3.36). Genes: badI (DN412_27925, A0A370NNB2), badI (DN412_12285, A0A370NX09)
  2-succinylbenzoyl-CoA + H(+) = 1,4-dihydroxy-2-naphthoyl-CoA + H2O [RHEA:26562]
